PRPP biosynthesis

Organism: Arabidopsis halleri
Source: AhalleriCyc enzyme list, placed on PMN pathways by enzyme name (computationally predicted pathway/genome database)

Reaction steps:
1. D-ribose 5-phosphate + ATP => H+ + 5-phospho-α-D-ribose 1-diphosphate + AMP (EC 2.7.6.1; PRPPSYN-RXN)
   enzyme: ribose-phosphate diphosphokinase, encoded by Ah1G11700, Ah4G21820, Ah4G31620, Ah4G33720, Ah1G37610

Genes (5): Ah1G11700, Ah4G21820, Ah4G31620, Ah4G33720, Ah1G37610

Identifier: PWY0-662
Synonyms: 5-phosphoribosyl 1-pyrophosphate biosynthesis
Pathway class: Sugar Phosphate Biosynthesis
Linked pathways: D-ribose 5-phosphate -> pentose phosphate pathway (non-oxidative branch) -> ribose phosphorylation
Evidence in the reference record: experimental

Summary (from the reference record of this pathway):
General background: Phosphoribosyl-α-1-diphosphate (PRPP) is the starting point for the de novo biosynthesis of purines (see DENOVOPURINE3-PWY, superpathway of purine nucleotides de novo biosynthesis I) and histidine biosynthesis and is the phosphoribosyl donor involved in the biosynthesis and salvage of pyrimidines (see UMP biosynthesis, pyrimidine salvage pathway) and tryptophan biosynthesis. Therefore PRPP synthases catalyzing PRPP are believed to be essential for all free living organisms [PMID 15820655]. PRPP may be synthesized from ribose 5-phosphate by PRPP synthase or, alternately, by the enzymes phosphopentomutase, ribose 1-phosphokinase (putative), and ribose 1,5-bisphosphokinase as shown in E. coli [PMID 12700258]. About the pathway: The PRPP synthases catalyzing the formation of PRPP from ribose 5-phosphate (RPP) can be divided into two classes. Class 1 comprises the 'classical' PRPP synthases requiring inorganic phosphate (Pi) for maximal activity. Class 2 is a recently discovered novel group of PRPP synthases which do not need Pi for activity, exhibit a low specificity for diphosphoryl donors and lack allosteric regulation [PMID 11278632] [PMID 11604537]. The genes encoding four isoforms of 5-phospho-D-ribosyl alpha-1-diphosphate synthase, i.e. PRPP synthases 1 to 4 have been identified in Arabidopsis thaliana and partially characterized. PRPP synthases 1 and 2 belong to the classic class I and reach maximal activity only when provided with Pi whereas PRPP synthases 3 and 4 were independent of Pi for activity [PMID 10082968]. The occurrence of those two classes of PRPP synthases in plants has been discussed as a functional redundancy that may support the PRPP formation over a wide range and more independent of intracellular Pi concentrations.
